Malonyl-CoA biosynthesis in Micromonospora viridifaciens

Class: Lipid metabolism. Proteins placed by automatic annotation (unreviewed entries).

Sub-pathway: malonyl-CoA from acetyl-CoA
Step 1 of 1: acetyl-CoA carboxytransferase (EC 2.1.3.15). Genes: accD (GA0074695_4536, A0A1C4YPX9)
  N(6)-carboxybiotinyl-L-lysyl-[protein] + acetyl-CoA = N(6)-biotinyl-L-lysyl-[protein] + malonyl-CoA [RHEA:54728]
